Responses to stimuli: abiotic stimuli and stresses

Organism: Saccharum spontaneum
Source: Plant Reactome R-SSP-8932729; GO: response to stimulus (GO:0050896)

Inferred computationally, by protein orthology, from the curated rice pathway; names of forms and residue numbers follow that pathway's proteins.

Child pathways:
- Response to cold temperature
- Response to phosphate deficiency
- Response to submergence
- Response to Drought
- Flowering under drought stress
- Response to heavy metals
- Response to salinity
- Gravitropism under normal or artificial gravity environments

Genes (sub-pathways included) (382): Sspon.01G0000410-1A, Sspon.01G0000410-2C, Sspon.01G0001320-1A, Sspon.01G0002890-2P, Sspon.01G0003560-1A, Sspon.01G0003560-2B, Sspon.01G0003560-3C, Sspon.01G0004830-2B, Sspon.01G0004830-3C, Sspon.01G0005450-1A, Sspon.01G0005450-3D, Sspon.01G0005730-1A, Sspon.01G0005730-1P, Sspon.01G0005730-2B, Sspon.01G0005730-2P, Sspon.01G0005730-3D, Sspon.01G0006700-1A, Sspon.01G0006700-3D, Sspon.01G0007840-1P, Sspon.01G0007840-2D, Sspon.01G0008330-1A, Sspon.01G0008330-1P, Sspon.01G0008330-4D, Sspon.01G0008580-2B, Sspon.01G0008580-3D, Sspon.01G0008800-1A, Sspon.01G0008840-1A, Sspon.01G0008840-2B, Sspon.01G0008840-3P, Sspon.01G0009830-3C, Sspon.01G0009830-4D, Sspon.01G0011360-1A, Sspon.01G0011360-3C, Sspon.01G0011360-4D, Sspon.01G0018340-1A, Sspon.01G0018500-2B, Sspon.01G0018500-3C, Sspon.01G0018800-1T, Sspon.01G0018800-2B, Sspon.01G0018960-2B, Sspon.01G0018960-4D, Sspon.01G0019770-1A, Sspon.01G0019770-3C, Sspon.01G0021260-2B, Sspon.01G0026390-1P, Sspon.01G0026390-2P, Sspon.01G0026390-3C, Sspon.01G0026390-3P, Sspon.01G0027730-1A, Sspon.01G0028940-1P, Sspon.01G0028940-3C, Sspon.01G0028940-3P, Sspon.01G0028940-4P, Sspon.01G0031260-1A, Sspon.01G0038440-1B, Sspon.01G0038440-1P, Sspon.01G0038440-3P, Sspon.01G0049320-1B, Sspon.01G0049320-2D, Sspon.01G0052190-1P, Sspon.01G0052990-1C, Sspon.01G0052990-1P, Sspon.01G0052990-2D, Sspon.01G0058310-1D, Sspon.01G0060120-1D, Sspon.01G0061760-1P, Sspon.01G0062300-1D, Sspon.02G0000090-1A, Sspon.02G0003280-3D, Sspon.02G0008810-2C, Sspon.02G0008960-2B, Sspon.02G0008960-3C, Sspon.02G0008980-2B, Sspon.02G0009620-2B, Sspon.02G0009620-4D, Sspon.02G0009810-4D, Sspon.02G0010870-1P, Sspon.02G0011620-1P, Sspon.02G0011620-3C, Sspon.02G0012620-2B, Sspon.02G0013210-1P, Sspon.02G0014000-1A, Sspon.02G0014000-4D, Sspon.02G0017170-1A, Sspon.02G0017380-2B, Sspon.02G0017380-3C, Sspon.02G0019370-1A, Sspon.02G0019410-1A, Sspon.02G0019410-1P, Sspon.02G0019410-2C, Sspon.02G0019410-2P, Sspon.02G0019410-3D, Sspon.02G0019410-3P, Sspon.02G0019410-4P, Sspon.02G0020140-2B, Sspon.02G0021260-1A, Sspon.02G0021920-2C, Sspon.02G0023230-1A, Sspon.02G0023230-2B, Sspon.02G0023230-3C, Sspon.02G0027770-2B, Sspon.02G0027770-3C, Sspon.02G0029820-4D, Sspon.02G0031740-1A, Sspon.02G0031740-2B, Sspon.02G0039370-1B, Sspon.02G0039370-2D, Sspon.02G0045270-1B, Sspon.02G0045270-2C, Sspon.02G0050040-1C, Sspon.02G0057810-1D, Sspon.03G0001860-1A, Sspon.03G0001860-3C, Sspon.03G0001860-4D, Sspon.03G0002290-1A, Sspon.03G0002290-3C, Sspon.03G0003150-1A, Sspon.03G0003150-2C, Sspon.03G0003610-1A, Sspon.03G0003610-1P, Sspon.03G0003610-2P, Sspon.03G0003610-3P, Sspon.03G0006410-1A, Sspon.03G0006410-1T, Sspon.03G0007060-1A, Sspon.03G0007060-1P, Sspon.03G0007060-2P, Sspon.03G0009150-1P, Sspon.03G0009150-2P, Sspon.03G0009940-1A, Sspon.03G0009940-1T, Sspon.03G0009940-3C, Sspon.03G0010620-1A, Sspon.03G0010620-3D, Sspon.03G0011760-1A, Sspon.03G0013050-1A, Sspon.03G0013050-2B, Sspon.03G0015030-2C, Sspon.03G0016180-2B, Sspon.03G0016200-1A, Sspon.03G0016200-1T, Sspon.03G0016200-2B, Sspon.03G0016200-2T, Sspon.03G0016200-3C, Sspon.03G0016200-3T, Sspon.03G0016200-4D, Sspon.03G0020270-1A, Sspon.03G0021130-1A, Sspon.03G0021130-2B, Sspon.03G0021130-3C, Sspon.03G0022360-1A, Sspon.03G0022360-1T, Sspon.03G0022840-1A, Sspon.03G0022840-2B, Sspon.03G0027710-2C, Sspon.03G0029850-2C, Sspon.03G0032420-1B, Sspon.03G0032420-2C, Sspon.03G0034150-1B, Sspon.03G0034150-2C, Sspon.03G0036110-2C, Sspon.04G0002740-2B, Sspon.04G0003500-1P, Sspon.04G0003500-4P, Sspon.04G0003500-5P, Sspon.04G0003500-6P, Sspon.04G0003570-1A, Sspon.04G0003570-3D, Sspon.04G0005340-3C, Sspon.04G0005380-2B, Sspon.04G0006070-4P, Sspon.04G0007300-1A, Sspon.04G0007300-2B, Sspon.04G0007300-3C, Sspon.04G0007300-4D, Sspon.04G0007300-6P, Sspon.04G0008300-1T, Sspon.04G0008300-3C, Sspon.04G0008300-4D, Sspon.04G0009710-1P, Sspon.04G0009710-2B, Sspon.04G0009710-3P, Sspon.04G0009710-5P, Sspon.04G0011130-1A, Sspon.04G0011130-2B, Sspon.04G0011130-3C, Sspon.04G0014320-1A, Sspon.04G0014320-4D, Sspon.04G0014630-4D, Sspon.04G0015430-2B, Sspon.04G0018970-1A, Sspon.04G0018970-2B, Sspon.04G0018970-3C, Sspon.04G0018970-4D, Sspon.04G0019140-2D, Sspon.04G0021130-1A, Sspon.04G0021130-2B, Sspon.04G0021570-2C, Sspon.04G0021580-1B, Sspon.04G0023320-1B, Sspon.04G0029000-1B, Sspon.04G0029000-2C, Sspon.04G0029000-3D, Sspon.05G0002500-2C, Sspon.05G0002500-3D, Sspon.05G0002800-1A, Sspon.05G0002800-1P, Sspon.05G0002800-3D, Sspon.05G0002830-1P, Sspon.05G0002830-2D, Sspon.05G0003010-1A, Sspon.05G0003010-3D, Sspon.05G0004600-2B, Sspon.05G0005010-1A, Sspon.05G0005010-2D, Sspon.05G0005750-1A, Sspon.05G0006150-1P, Sspon.05G0006150-2P, Sspon.05G0009150-1A, Sspon.05G0012010-2C, Sspon.05G0013100-2P, Sspon.05G0013100-3P, Sspon.05G0013570-1P, Sspon.05G0013960-3C, Sspon.05G0013960-3P, Sspon.05G0014020-1A, Sspon.05G0014490-3C, Sspon.05G0015220-3D, Sspon.05G0016690-2C, Sspon.05G0019450-1A, Sspon.05G0019450-2B, Sspon.05G0019450-2P, Sspon.05G0019450-3C, Sspon.05G0019450-4D, Sspon.05G0019940-1A, Sspon.05G0019940-1P, Sspon.05G0019940-2B, Sspon.05G0019940-3C, Sspon.05G0019940-3P, Sspon.05G0019940-4D, Sspon.05G0020310-1A, Sspon.05G0020310-3C, Sspon.05G0020640-1P, Sspon.05G0020640-2B, Sspon.05G0020650-2P, Sspon.05G0020650-3P, Sspon.05G0021110-2B, Sspon.05G0021110-2P, Sspon.05G0021110-3C, Sspon.05G0021110-3P, Sspon.05G0021110-4D, Sspon.05G0021610-1A, Sspon.05G0021610-2B, Sspon.05G0021610-3D, Sspon.05G0023170-2C, Sspon.05G0024120-1B, Sspon.05G0024130-2C, Sspon.05G0028120-3D, Sspon.05G0030490-1B, Sspon.05G0031860-1C, Sspon.05G0031860-1P, Sspon.05G0031860-2D, Sspon.05G0038570-1D, Sspon.06G0001410-1A, Sspon.06G0001410-2B, Sspon.06G0003940-2B, Sspon.06G0004180-1A, Sspon.06G0004180-2C, Sspon.06G0004190-1A, Sspon.06G0004280-1A, Sspon.06G0005000-1A, Sspon.06G0005000-1P, Sspon.06G0006090-1A, Sspon.06G0006090-4D, Sspon.06G0006130-1A, Sspon.06G0006130-1T, Sspon.06G0006130-2B, Sspon.06G0006590-1A, Sspon.06G0007590-1A, Sspon.06G0007590-2B, Sspon.06G0007590-2T, Sspon.06G0007590-3C, Sspon.06G0007590-4D, Sspon.06G0009780-1A, Sspon.06G0009970-1P, Sspon.06G0009970-2C, Sspon.06G0009970-3D, Sspon.06G0010720-2B, Sspon.06G0010720-3D, Sspon.06G0010740-1A, Sspon.06G0010740-2C, Sspon.06G0010980-2B, Sspon.06G0010980-3C, Sspon.06G0012640-1A, Sspon.06G0012640-2B, Sspon.06G0012640-3C, Sspon.06G0012640-4D, Sspon.06G0012670-1A, Sspon.06G0012670-1P, Sspon.06G0016140-2C, Sspon.06G0020870-1B, Sspon.06G0023550-1B, Sspon.06G0023910-1B, Sspon.06G0023910-1P, Sspon.06G0023910-3D, Sspon.06G0029430-1C, Sspon.06G0029430-2D, Sspon.06G0030530-1C, Sspon.06G0032590-1T, Sspon.06G0032590-2D, Sspon.07G0000510-1A, Sspon.07G0000510-1T, Sspon.07G0000510-2B, Sspon.07G0000510-4D, Sspon.07G0000600-2C, Sspon.07G0001230-1A, Sspon.07G0001230-3D, Sspon.07G0001320-3C, Sspon.07G0001370-1A, Sspon.07G0001370-2B, Sspon.07G0001370-3D, Sspon.07G0003050-1A, Sspon.07G0003250-1P, Sspon.07G0003250-3D, Sspon.07G0004480-1A, Sspon.07G0004480-1P, Sspon.07G0004480-1T, Sspon.07G0004480-2B, Sspon.07G0004480-4D, Sspon.07G0005500-1A, Sspon.07G0005500-1T, Sspon.07G0006980-1A, Sspon.07G0007670-1A, Sspon.07G0007670-2B, Sspon.07G0010480-1A, Sspon.07G0013680-1A, Sspon.07G0013680-2B, Sspon.07G0013680-3C, Sspon.07G0014800-1A, Sspon.07G0014800-2B, Sspon.07G0014800-2P, Sspon.07G0014800-3C, Sspon.07G0014800-3P, Sspon.07G0014810-2B, Sspon.07G0022990-1P, Sspon.07G0022990-1T, Sspon.07G0022990-3D, Sspon.07G0024880-1B, Sspon.07G0024880-2C, Sspon.07G0024920-1B, Sspon.07G0030080-1C, Sspon.07G0033790-1C, Sspon.07G0033790-2D, Sspon.08G0000780-1A, Sspon.08G0002640-2C, Sspon.08G0002650-1A, Sspon.08G0004840-2B, Sspon.08G0008230-1A, Sspon.08G0008230-2B, Sspon.08G0008230-3C, Sspon.08G0008230-4D, Sspon.08G0011120-1A, Sspon.08G0011120-2B, Sspon.08G0011120-3C, Sspon.08G0011120-4D, Sspon.08G0011670-2C, Sspon.08G0014350-1A, Sspon.08G0014350-2D, Sspon.08G0014540-1A, Sspon.08G0015820-1A, Sspon.08G0015820-2B, Sspon.08G0017110-1A, Sspon.08G0017110-3D, Sspon.08G0017790-1B, Sspon.08G0017790-2D, Sspon.08G0019170-1B, Sspon.08G0019170-2C, Sspon.08G0019170-3D, Sspon.08G0021500-1B, Sspon.08G0021500-1T, Sspon.08G0021500-2C, Sspon.08G0024960-1C
Oryza sativa Japonica Group genes: RBOHE, RBOHF